Biosynthesis of various plant secondary metabolites - Victivallales bacterium CCUG 44730
KEGG pathway vbc00999
Organism: Victivallales bacterium CCUG 44730 (Prokaryotes > Bacteria > Lentisphaerota > unclassified Victivallales)
The steps and any description are KEGG's general ones. This genome's genes are matched to them by orthology.
Class: Metabolism > Biosynthesis of other secondary metabolites

Reactions
- L-Methionine => S-Adenosyl-L-methionine. Orthophosphate + Diphosphate + S-Adenosyl-L-methionine <=> ATP + L-Methionine + H2O (R00177, EC 2.5.1.6). Catalysed by S-adenosylmethionine synthetase: C5Q97_04190, C5Q97_11455.
- cis-beta-D-Glucosyl-2-hydroxycinnamate => cis-2-Hydroxycinnamate. cis-beta-D-Glucosyl-2-hydroxycinnamate + H2O <=> cis-2-Hydroxycinnamate + D-Glucose (R04998, EC 3.2.1.21). Catalysed by beta-glucosidase: C5Q97_17665; beta-glucosidase: C5Q97_01905.
